Isopentenyl diphosphate biosynthesis via mevalonate pathway in Oryzias latipes

Class: Isoprenoid biosynthesis. Proteins placed by automatic annotation (unreviewed entries).

Sub-pathway: isopentenyl diphosphate from (R)-mevalonate
Step 1 of 3: mevalonate kinase (EC 2.7.1.36). Genes: mvk (H2LT75)
  (R)-mevalonate + ATP = (R)-5-phosphomevalonate + ADP + H(+) [RHEA:17065]

Not placed at a step:
Other members. Genes: pmvk (H2MYI0)
